# O-Antigen nucleotide sugar biosynthesis - Bacteroides parvus
KEGG pathway bhum00541
Organism: Bacteroides parvus (Prokaryotes > Bacteria > Bacteroidota > Bacteroides)
The steps and any description are KEGG's general ones. This genome's genes are matched to them by orthology.
Class: Metabolism > Glycan biosynthesis and metabolism

## CMP-KDO biosynthesis, ribulose-5P => CMP-KDO (module M00063, complete in this genome)
1. D-Ribulose 5-phosphate <=> D-Arabinose 5-phosphate. D-Arabinose 5-phosphate <=> D-Ribulose 5-phosphate (R01530, EC 5.3.1.13). Catalysed by arabinose-5-phosphate isomerase: JXR92_004785.
2. D-Arabinose 5-phosphate => 3-Deoxy-D-manno-octulosonate 8-phosphate. 3-Deoxy-D-manno-octulosonate 8-phosphate + Orthophosphate <=> Phosphoenolpyruvate + D-Arabinose 5-phosphate + H2O (R03254, EC 2.5.1.55). Catalysed by 2-dehydro-3-deoxyphosphooctonate aldolase (KDO 8-P synthase): kdsA (JXR92_008135).
3. 3-Deoxy-D-manno-octulosonate 8-phosphate => 3-Deoxy-D-manno-octulosonate. 3-Deoxy-D-manno-octulosonate 8-phosphate + H2O <=> 3-Deoxy-D-manno-octulosonate + Orthophosphate (R03350, EC 3.1.3.45). Catalysed by 3-deoxy-D-manno-octulosonate 8-phosphate phosphatase (KDO 8-P phosphatase): JXR92_008925.
4. 3-Deoxy-D-manno-octulosonate => CMP-3-deoxy-D-manno-octulosonate. CTP + 3-Deoxy-D-manno-octulosonate <=> Diphosphate + CMP-3-deoxy-D-manno-octulosonate (R03351, EC 2.7.7.38). Catalysed by 3-deoxy-manno-octulosonate cytidylyltransferase (CMP-KDO synthetase): kdsB (JXR92_012685).

## dTDP-L-Rha biosynthesis, Glc-1P => dTDP-L-Rha (module M00793, complete in this genome)
1. D-Glucose 1-phosphate => dTDP-glucose. dTTP + D-Glucose 1-phosphate <=> Diphosphate + dTDP-glucose (R02328, EC 2.7.7.24). Catalysed by glucose-1-phosphate thymidylyltransferase: rfbA (JXR92_016925).
2. dTDP-glucose => dTDP-4-oxo-6-deoxy-D-glucose. dTDP-glucose <=> dTDP-4-oxo-6-deoxy-D-glucose + H2O (R06513, EC 4.2.1.46). Catalysed by dTDP-glucose 4,6-dehydratase: rfbB (JXR92_016920).
3. dTDP-4-oxo-6-deoxy-D-glucose <=> dTDP-4-dehydro-beta-L-rhamnose (R06514, EC 5.1.3.13). Catalysed by dTDP-4-dehydrorhamnose 3,5-epimerase: rfbC (JXR92_013155).
4. dTDP-4-dehydro-beta-L-rhamnose => dTDP-L-rhamnose. dTDP-L-rhamnose + NADP+ <=> dTDP-4-dehydro-beta-L-rhamnose + NADPH + H+ (R02777, EC 1.1.1.133). Catalysed by dTDP-4-dehydrorhamnose reductase: rfbD (JXR92_008760), JXR92_012605.

## UDP-L-FucNAc biosynthesis, UDP-GlcNAc => UDP-L-FucNAc (module M00923, complete in this genome)
1. UDP-N-acetyl-alpha-D-glucosamine => UDP-2-acetamido-2,6-dideoxy-beta-L-arabino-hexos-4-ulose. UDP-N-acetyl-alpha-D-glucosamine <=> UDP-2-acetamido-2,6-dideoxy-beta-L-arabino-hexos-4-ulose + H2O (R09697, EC 4.2.1.115). Catalysed by UDP-N-acetylglucosamine 4,6-dehydratase: pseB (JXR92_011935), JXR92_012455.
2. UDP-2-acetamido-2,6-dideoxy-beta-L-arabino-hexos-4-ulose <=> UDP-2-acetamido-2,6-dideoxy-beta-L-lyxo-4-hexulose (R12553, EC 1.1.1.367). Catalysed by UDP-2-acetamido-2,6-beta-L-arabino-hexul-4-ose reductase: JXR92_012460.
3. UDP-2-acetamido-2,6-dideoxy-beta-L-lyxo-4-hexulose => UDP-2-acetamido-2,6-dideoxy-beta-L-talose. UDP-2-acetamido-2,6-dideoxy-beta-L-lyxo-4-hexulose + NADPH + H+ <=> UDP-2-acetamido-2,6-dideoxy-beta-L-talose + NADP+ (R12552, EC 1.1.1.367). Catalysed by UDP-2-acetamido-2,6-beta-L-arabino-hexul-4-ose reductase: JXR92_012460.
4. UDP-2-acetamido-2,6-dideoxy-beta-L-talose <=> UDP-N-acetyl-beta-L-fucosamine (R10676, EC 5.1.3.28). Catalysed by UDP-N-acetyl-L-fucosamine synthase: wecB (JXR92_012465).

## GDP-L-Fuc biosynthesis, GDP-Man => GDP-L-Fuc (module M01016, complete in this genome)
1. GDP-mannose => GDP-4-dehydro-6-deoxy-D-mannose. GDP-mannose <=> GDP-4-dehydro-6-deoxy-D-mannose + H2O (R00888, EC 4.2.1.47). Catalysed by GDPmannose 4,6-dehydratase: gmd (JXR92_010545).
2. GDP-4-dehydro-6-deoxy-D-mannose => GDP-L-fucose. GDP-L-fucose + NADP+ <=> GDP-4-dehydro-6-deoxy-D-mannose + NADPH + H+ (R05692, EC 1.1.1.271). Catalysed by GDP-L-fucose synthase: JXR92_010540.

## ADP-LDmanHep biosynthesis, sedoheptulose-7P => ADP-LDmanHep (module M00064, partly present)
1. Sedoheptulose 7-phosphate <=> D-glycero-beta-D-manno-Heptose 7-phosphate (R05645, EC 5.3.1.28). Catalysed by D-sedoheptulose 7-phosphate isomerase: gmhA (JXR92_005065).
2. D-glycero-beta-D-manno-Heptose 7-phosphate => D-glycero-beta-D-manno-Heptose 1,7-bisphosphate. ATP + D-glycero-beta-D-manno-Heptose 7-phosphate <=> ADP + D-glycero-beta-D-manno-Heptose 1,7-bisphosphate (R05646, EC 2.7.1.167). Catalysed by D-beta-D-heptose 7-phosphate kinase / D-beta-D-heptose 1-phosphate adenosyltransferase: hldE (JXR92_005055).
3. D-glycero-beta-D-manno-Heptose 1,7-bisphosphate => D-glycero-beta-D-manno-Heptose 1-phosphate. D-glycero-beta-D-manno-Heptose 1,7-bisphosphate + H2O <=> D-glycero-beta-D-manno-Heptose 1-phosphate + Orthophosphate (R05647, EC 3.1.3.82). Catalysed by D-glycero-D-manno-heptose 1,7-bisphosphate phosphatase: JXR92_005060.
4. D-glycero-beta-D-manno-Heptose 1-phosphate => ADP-D-glycero-beta-D-manno-heptose. ATP + D-glycero-beta-D-manno-Heptose 1-phosphate <=> Diphosphate + ADP-D-glycero-beta-D-manno-heptose (R05644, EC 2.7.7.70). Catalysed by D-beta-D-heptose 7-phosphate kinase / D-beta-D-heptose 1-phosphate adenosyltransferase: hldE.
5. ADP-D-glycero-beta-D-manno-heptose => ADP-L-glycero-beta-D-manno-heptose. Reaction R05176. No gene is listed for this step.

## CMP-Pse5Ac7Ac biosynthesis, UDP-GlcNAc => CMP-Pse5Ac7Ac (module M01007, partly present)
1. UDP-N-acetyl-alpha-D-glucosamine => UDP-2-acetamido-2,6-dideoxy-beta-L-arabino-hexos-4-ulose. Reaction R09697 (pseB, JXR92_012455), as in step 1 of module M00923.
2. UDP-2-acetamido-2,6-dideoxy-beta-L-arabino-hexos-4-ulose => UDP-4-amino-4,6-dideoxy-N-acetyl-beta-L-altrosamine. Reaction R09825. No gene is listed for this step.
3. UDP-4-amino-4,6-dideoxy-N-acetyl-beta-L-altrosamine => UDP-2,4-bis(acetamido)-2,4,6-trideoxy-beta-L-altropyranose. UDP-4-amino-4,6-dideoxy-N-acetyl-beta-L-altrosamine + Acetyl-CoA <=> UDP-2,4-bis(acetamido)-2,4,6-trideoxy-beta-L-altropyranose + CoA (R09842, EC 2.3.1.202). Catalysed by UDP-4-amino-4,6-dideoxy-N-acetyl-beta-L-altrosamine N-acetyltransferase: JXR92_011955.
4. UDP-2,4-bis(acetamido)-2,4,6-trideoxy-beta-L-altropyranose => 2,4-Bis(acetamido)-2,4,6-trideoxy-beta-L-altropyranose. Reaction R09834. No gene is listed for this step.
5. 2,4-Bis(acetamido)-2,4,6-trideoxy-beta-L-altropyranose => Pseudaminic acid. 2,4-Bis(acetamido)-2,4,6-trideoxy-beta-L-altropyranose + Phosphoenolpyruvate + H2O <=> Pseudaminic acid + Orthophosphate (R09841, EC 2.5.1.97). Catalysed by pseudaminic acid synthase: pseI (JXR92_011985).
6. Pseudaminic acid => CMP-pseudaminic acid. Pseudaminic acid + CTP <=> CMP-pseudaminic acid + Diphosphate (R09843, EC 2.7.7.81). Catalysed by pseudaminic acid cytidylyltransferase: pseF (JXR92_011945).

## GDP-DDmanHep biosynthesis, sedoheptulose-7P => GDP-DDmanHep (module M01028, partly present)
1. Sedoheptulose 7-phosphate <=> D-glycero-alpha-D-manno-Heptose 7-phosphate (R09769, EC 5.3.1.28). Catalysed by D-sedoheptulose 7-phosphate isomerase: gmhA.
2. D-glycero-alpha-D-manno-Heptose 7-phosphate => D-glycero-alpha-D-manno-Heptose 1,7-bisphosphate. Reaction R09770. No gene is listed for this step.
3. D-glycero-alpha-D-manno-Heptose 1,7-bisphosphate => D-glycero-alpha-D-manno-Heptose 1-phosphate. D-glycero-alpha-D-manno-Heptose 1,7-bisphosphate + H2O <=> D-glycero-alpha-D-manno-Heptose 1-phosphate + Orthophosphate (R09771, EC 3.1.3.83). Catalysed by D-glycero-D-manno-heptose 1,7-bisphosphate phosphatase: JXR92_005060.
4. D-glycero-alpha-D-manno-Heptose 1-phosphate => GDP-D-glycero-alpha-D-manno-heptose. Reaction R09772. No gene is listed for this step.

## UDP-GalNAcA biosynthesis, UDP-GlcNAc => UDP-GalNAcA (module M01036, partly present)
1. UDP-N-acetyl-alpha-D-glucosamine => UDP-N-acetyl-2-amino-2-deoxy-D-glucuronate. UDP-N-acetyl-alpha-D-glucosamine + 2 NAD+ + H2O <=> UDP-N-acetyl-2-amino-2-deoxy-D-glucuronate + 2 NADH + 2 H+ (R00421, EC 1.1.1.136). Catalysed by UDP-N-acetyl-D-glucosamine/UDP-N-acetyl-D-galactosamine dehydrogenase: JXR92_010975.
2. UDP-N-acetyl-2-amino-2-deoxy-D-glucuronate <=> UDP-N-acetyl-D-galactosaminuronic acid. Reaction R08706. No gene is listed for this step.
3. From the substrate of step 1: UDP-N-acetyl-alpha-D-glucosamine => UDP-N-acetyl-D-galactosamine. Reaction R00418. No gene is listed for this step.
4. UDP-N-acetyl-D-galactosamine => UDP-N-acetyl-D-galactosaminuronic acid. UDP-N-acetyl-D-galactosamine + 2 NAD+ + H2O <=> UDP-N-acetyl-D-galactosaminuronic acid + 2 NADH + 2 H+ (R06894, EC 1.1.1.-). Catalysed by UDP-N-acetyl-D-glucosamine/UDP-N-acetyl-D-galactosamine dehydrogenase: JXR92_010975.

## Further reactions
- UDP-glucose => UDP-glucuronate. UDP-glucose + H2O + 2 NAD+ <=> UDP-glucuronate + 2 NADH + 2 H+ (R00286, EC 1.1.1.22). Catalysed by UDPglucose 6-dehydrogenase: JXR92_013160, JXR92_014795.
- UDP-N-acetyl-alpha-D-glucosamine <=> UDP-N-acetyl-D-mannosamine (R00420, EC 5.1.3.14). Catalysed by UDP-N-acetylglucosamine 2-epimerase (non-hydrolysing): JXR92_011085.
- D-Mannose 1-phosphate <=> GDP-mannose. GTP + D-Mannose 1-phosphate <=> Diphosphate + GDP-mannose (R00885, EC 2.7.7.13). Catalysed by mannose-1-phosphate guanylyltransferase: JXR92_005340.

## Modules complete in this genome
- CMP-KDO biosynthesis, ribulose-5P => CMP-KDO (M00063)
- dTDP-L-Rha biosynthesis, Glc-1P => dTDP-L-Rha (M00793)
- UDP-L-FucNAc biosynthesis, UDP-GlcNAc => UDP-L-FucNAc (M00923)
- GDP-L-Fuc biosynthesis, GDP-Man => GDP-L-Fuc (M01016)
